External stimuli response > carbon dioxide > sensing and signalling > signal transducer kinase (CBC)
Amborella trichopoda, MapMan bin assignment (PLAZA 5.0)

Identifier: 26.2.1.4
Parent bin: External stimuli response > carbon dioxide > sensing and signalling

Genes assigned to this bin (2):
- ATR0665G489
- ATR0730G200
